Pathway: Styrene degradation - Nostoc piscinale
KEGG pathway npz00643
Organism: Nostoc piscinale (Prokaryotes > Bacteria > Cyanobacteriota > Nostoc)
The steps and any description are KEGG's general ones. This genome's genes are matched to them by orthology.
Only part of this genome's gene assignments is listed here.
Class: Metabolism > Xenobiotics biodegradation and metabolism

[Reactions]
Acrylamide => Acrylic acid. Acrylic acid + Ammonia <=> Acrylamide + H2O (R05551, EC 3.5.1.4). Catalysed by amidase: ACX27_12695.
2-Phenylacetamide => Phenylacetic acid. 2-Phenylacetamide + H2O <=> Phenylacetic acid + Ammonia (R02540, EC 3.5.1.4). Catalysed by amidase: ACX27_12695.
